FAD biosynthesis in Streptomyces odorifer

Class: Cofactor biosynthesis. Proteins placed by automatic annotation (unreviewed entries).

Sub-pathway: FAD from FMN
Step 1 of 1: FAD synthase (EC 2.7.7.2); riboflavin kinase (EC 2.7.1.26). Genes: G6W59_16250 (A0A7Y6F0A4)
  FMN + ATP + H(+) = FAD + diphosphate [RHEA:17237]
  riboflavin + ATP = FMN + ADP + H(+) [RHEA:14357]
